Pathway: Taurine and hypotaurine metabolism - Coccidioides immitis
KEGG pathway cim00430
Organism: Coccidioides immitis (Eukaryotes > Fungi > Ascomycetes > Eurotiomycetes)
The steps and any description are KEGG's general ones. This genome's genes are matched to them by orthology.
Class: Metabolism > Metabolism of other amino acids

## Reactions
- Acetyl phosphate <=> Acetate. ATP + Acetate <=> ADP + Acetyl phosphate (R00315, EC 2.7.2.1). Catalysed by acetate kinase: CIMG_03756.
- L-Cysteine => 3-Sulfino-L-alanine. L-Cysteine + Oxygen <=> 3-Sulfino-L-alanine (R00893, EC 1.13.11.20). Catalysed by cysteine dioxygenase: CIMG_03912.
- L-Cysteate => Taurine. L-Cysteate <=> Taurine + CO2 (R01682, EC 4.1.1.15). Catalysed by glutamate decarboxylase: CIMG_03802, CIMG_02821, CIMG_10020.
- L-Glutamate => 2-Oxoglutarate. L-Glutamate + NAD+ + H2O <=> 2-Oxoglutarate + Ammonia + NADH + H+ (R00243, EC 1.4.1.2). Catalysed by glutamate dehydrogenase: CIMG_00981.
- Taurine => 5-L-Glutamyl-taurine. (5-L-Glutamyl)-peptide + Taurine <=> Peptide + 5-L-Glutamyl-taurine (R01687, EC 2.3.2.2). Catalysed by gamma-glutamyltranspeptidase / glutathione hydrolase: CIMG_05765, CIMG_01983.
- 3-Sulfino-L-alanine => Hypotaurine. 3-Sulfino-L-alanine <=> Hypotaurine + CO2 (R02466, EC 4.1.1.15). Catalysed by glutamate decarboxylase: CIMG_03802, CIMG_02821, CIMG_10020.
- Hypotaurine => Taurine. Hypotaurine + NADPH + H+ + Oxygen <=> Taurine + NADP+ + H2O (R12959, EC 1.8.1.-). Catalysed by dimethylaniline monooxygenase (N-oxide forming) / hypotaurine monooxygenase: CIMG_05875, CIMG_03166.

## Compounds on the reference map, across all species
Pyruvate; Acetyl-CoA; L-Glutamate; 2-Oxoglutarate; Acetate; L-Alanine; Acetaldehyde; Sulfite; L-Cysteine; Acetyl phosphate; Taurine; L-Cysteate; Hypotaurine; Sulfoacetaldehyde; 3-Sulfino-L-alanine; Cysteamine; Taurocyamine; N-Phosphotaurocyamine; Taurocholate; 2-Hydroxyethanesulfonate; 5-L-Glutamyl-taurine; Aminoacetaldehyde; Sulfoacetate; Sulfoacetyl-CoA

## Related pathways
- Cysteine and methionine metabolism; Cyanoamino acid metabolism; Glutathione metabolism; Pyruvate metabolism; Sulfur metabolism
